Organism: Nocardioides anomalus. Proteins placed by automatic annotation (unreviewed entries).

Sub-pathway: L-homocysteine from S-adenosyl-L-homocysteine
Step 1 of 1: adenosylhomocysteinase (EC 3.13.2.1). Genes: ahcY (G5V58_15705, A0A6G6WG54)
  S-adenosyl-L-homocysteine + H2O = L-homocysteine + adenosine [RHEA:21708]

Pathway: L-homocysteine biosynthesis (amino-acid biosynthesis) in Nocardioides anomalus.
